Nucleotide metabolism > purines > salvage pathway > adenine phosphoribosyltransferase
Digitaria exilis, MapMan bin assignment (PLAZA 5.0)

Identifier: 6.1.3.1
Parent bin: Nucleotide metabolism > purines > salvage pathway

Genes assigned to this bin (6):
Dexi1A01G0020420 Dexi1B01G0019090 Dexi3A01G0033920 Dexi3B01G0035540 Dexi7A01G0011810 Dexi7B01G0012480
